# Degradation of flavonoids - Svornostia abyssi
KEGG pathway pbaj00946
Organism: Svornostia abyssi (Prokaryotes > Bacteria > Actinomycetota > Svornostia)
Derived from the reference map by orthology, which does not show that the pathway is active here.
Class: Metabolism > Biosynthesis of other secondary metabolites

## Reactions
- Daidzin => Daidzein. Daidzin + H2O <=> Daidzein + beta-D-Glucose (R13051, EC 3.2.1.21). Catalysed by beta-glucosidase: LRS13_02425.
- Genistin => Genistein. Genistin + H2O <=> Genistein + beta-D-Glucose (R13052, EC 3.2.1.21). Catalysed by beta-glucosidase: LRS13_02425.
- Isoquercitrin => Quercetin. Isoquercitrin + H2O <=> Quercetin + beta-D-Glucose (R13065, EC 3.2.1.21). Catalysed by beta-glucosidase: LRS13_02425.
- Naringenin 7-O-beta-D-glucoside => Naringenin. Naringenin 7-O-beta-D-glucoside + H2O <=> Naringenin + beta-D-Glucose (R13081, EC 3.2.1.21). Catalysed by beta-glucosidase: LRS13_02425.
